Protein sumoylation in Cryptococcus neoformans H99

Class: Protein modification. Proteins placed by automatic annotation (unreviewed entries).

Other members. Genes: CNAG_01143 (J9VKL2), CNAG_05896 (J9VS24), CNAG_06223 (J9VYG0)
